# D-Amino acid metabolism - Fructilactobacillus hinvesii
KEGG pathway fhin00470
Organism: Fructilactobacillus hinvesii (Prokaryotes > Bacteria > Bacilli > Fructilactobacillus)
Genes are placed on KEGG's reference pathway by orthology. The organism may not use every step.
Class: Metabolism > Metabolism of other amino acids

Reactions
L-Alanine <=> D-Alanine (R00401, EC 5.1.1.1). Catalysed by alanine racemase: alr (M3M39_07260).
D-Alanine => D-Alanyl-D-alanine. ATP + 2 D-Alanine <=> ADP + Orthophosphate + D-Alanyl-D-alanine (R01150, EC 6.3.2.4). Catalysed by D-alanine-D-alanine ligase: M3M39_06210.
L-Aspartate <=> D-Aspartate (R00491, EC 5.1.1.13). Catalysed by aspartate racemase: M3M39_05730.
D-Glutamate => UDP-N-acetylmuramoyl-L-alanyl-D-glutamate. ATP + UDP-N-acetylmuramoyl-L-alanine + D-Glutamate <=> ADP + Orthophosphate + UDP-N-acetylmuramoyl-L-alanyl-D-glutamate (R02783, EC 6.3.2.9). Catalysed by UDP-N-acetylmuramoylalanine--D-glutamate ligase: murD (M3M39_03800).
L-Glutamate <=> D-Glutamate (R00260, EC 5.1.1.3). Catalysed by glutamate racemase: murI (M3M39_05975).
LL-2,6-Diaminoheptanedioate <=> meso-2,6-Diaminoheptanedioate (R02735, EC 5.1.1.7). Catalysed by diaminopimelate epimerase: dapF (M3M39_01015).
meso-2,6-Diaminoheptanedioate => L-Lysine. meso-2,6-Diaminoheptanedioate <=> L-Lysine + CO2 (R00451, EC 4.1.1.20). Catalysed by diaminopimelate decarboxylase: lysA (M3M39_01005).
